One subsystem of EMBL GEMs Neptuniibacter caesariensis MED92, a genome-scale metabolic model of Neptuniibacter caesariensis MED92: 3 reactions and 2 genes.
The model file names no subsystems; reactions are grouped by the subsystem or pathway that their identifiers have in BiGG, VMH, KEGG or MetaCyc, so a group may be only a fragment of its pathway.

- Acetyl-CoA + H2O + 2,3,4,5-Tetrahydrodipicolinate -> CoA + N-Acetyl-L-2-amino-6-oxopimelate in the cytosol. L-2,3,4,5-tetrahydrodipicolinate N2-acetyltransferase (EC 2.3.1.89), encoded by WP_007019652.1.
- L-Glutamate + N-Acetyl-L-2-amino-6-oxopimelate <-> 2-Oxoglutarate + N6-Acetyl-LL-2,6-diaminoheptanedioate in the cytosol. E N-acetyl-L,L-diaminopimelate aminotransferase (EC 2.6.1.-), encoded by WP_007020723.1.
- H2O + N6-Acetyl-LL-2,6-diaminoheptanedioate <-> LL-2,6-Diaminoheptanedioate + Acetate in the cytosol. N-acetyl-L,L-diaminopimelate deacetylase (EC 3.5.1.47), no gene assigned.

Genes: WP_007020723.1, WP_007019652.1

Subsystem: Lysine biosynthesis